Phototransduction - fly - Gorilla gorilla gorilla (western lowland gorilla)
KEGG pathway ggo04745
Organism: Gorilla gorilla gorilla (western lowland gorilla) (Eukaryotes > Animals > Mammals > Primates)
Genes are placed on KEGG's reference pathway by orthology. The organism may not use every step.
Class: Organismal Systems > Sensory system

Phototransduction is the process that converts the signal of light (photons) into a change of membrane potential in photoreceptor cells. Drosophila visual signaling is initiated with the activation of rhodopsin by light. Rhodopsin is composed of a protein, opsin, covalently linked to a chromophore, 3-hydroxy-11-cis-retinal. Upon absorption of a light photon the chromophore is isomerized from the 11-cis to the all-trans configuration which induces a structural change that activates the opsin. This photoconversion activates heterotrimeric Gq protein via GTP-GDP exchange, releasing the G(alpha)q subunit. G(alpha)q activates PLC, generating InsP3 and DAG from PIP2. DAG may further release polyunsaturated fatty acids (PUFAs) via action of DAG lipase. This reaction leads to the opening of cation-selective channels (trp and trpl genes) and causes the depolarization of the photoreceptor cells. The transduction proteins rhodopsin, G(alpha)q, PLC, PKC, TRP, and TRPL are coordinated by a polymer of INAD scaffold proteins.

[Interactions and regulation (reference wiring, genes placed by orthology)]
- CALM2 group (CALM2, CALML4, CALM1, CALML5, CALML3, CALM3, CALML6, 101140627 [CALM]) binds MYO3B/MYO3A.
- MYO3B/MYO3A binds ACTG1/ACTB/101152821 [ACTB_G1].
- GNAQ/GNG13 activates PLCB3 group (PLCB3, PLCB2, PLCB1, PLCB4).
- PLCB3 group activates Diacylglycerol and D-myo-Inositol 1,4,5-trisphosphate.
- Diacylglycerol activates PRKCA.
- PRKCA activates TRPC4 by phosphorylation.
- D-myo-Inositol 1,4,5-trisphosphate activates ITPR1.
- Arachidonate activates TRPC4.
- Calcium cation activates PRKCA.
- Calcium cation binds CALM2 group.
- Calcium cation acts indirectly on TRPC4.

[Genes]
- GRK2 (101140574): beta-adrenergic receptor kinase 1 [K00910; EC 2.7.11.15]
- GRK3 (101148325): beta-adrenergic receptor kinase 2 isoform X1 [K00910; EC 2.7.11.15]
- CALM2 (101139013): calmodulin-2 isoform X1 [K02183]
- CALML4 (101139397): calmodulin-like protein 4 isoform X1 [K02183]
- 101140627: calmodulin-2-like [K02183]
- CALM1 (101149474): calmodulin-1 [K02183]
- CALML5 (101151113): calmodulin-like protein 5 [K02183]
- CALML3 (101151475): calmodulin-like protein 3 [K02183]
- CALM3 (129528583): calmodulin-3 [K02183]
- CALML6 (129532589): calmodulin-like protein 6 isoform X1 [K02183]
- PRKCA (101124828): protein kinase [K02677; EC 2.7.11.13]
- CAMK2D (101134676): calcium/calmodulin-dependent protein kinase type II subunit delta isoform X29 [K04515; EC 2.7.11.17]
- CAMK2G (101136547): calcium/calmodulin-dependent protein kinase type II subunit gamma isoform X1 [K04515; EC 2.7.11.17]
- CAMK2B (101148194): calcium/calmodulin-dependent protein kinase type II subunit beta isoform X1 [K04515; EC 2.7.11.17]
- CAMK2A (101153594): calcium/calmodulin-dependent protein kinase type II subunit alpha isoform X1 [K04515; EC 2.7.11.17]
- GNG13 (101133147): guanine nucleotide-binding protein G(I)/G(S)/G(O) subunit gamma-13 [K04547]
- GNAQ (101149651): guanine nucleotide-binding protein G(q) subunit alpha [K04634]
- ITPR1 (101151145): inositol 1,4,5-trisphosphate receptor type 1 isoform X1 [K04958]
- TRPC4 (101145891): transient receptor potential cation channel subfamily C member 4 [K04967]
- ACTG1 (101125802): actin, cytoplasmic 2 [K05692]
- ACTB (101127752): actin [K05692]
- 101152821: LOW QUALITY PROTEIN: actin-like [K05692]
- PLCB3 (101129357): 1-phosphatidylinositol 4,5-bisphosphate phosphodiesterase beta-3 [K05858; EC 3.1.4.11]
- PLCB2 (101140350): 1-phosphatidylinositol 4,5-bisphosphate phosphodiesterase beta-2 isoform X1 [K05858; EC 3.1.4.11]
- PLCB1 (101153613): 1-phosphatidylinositol 4,5-bisphosphate phosphodiesterase beta-1 isoform X1 [K05858; EC 3.1.4.11]
- PLCB4 (101154323): 1-phosphatidylinositol 4,5-bisphosphate phosphodiesterase beta-4 [K05858; EC 3.1.4.11]
- MYO3B (101136447): myosin-IIIb [K08834; EC 2.7.11.1]
- MYO3A (101142055): myosin-IIIa isoform X1 [K08834; EC 2.7.11.1]
- DAGLB (101139078): diacylglycerol lipase-beta isoform X1 [K13806; EC 3.1.1.116]
- DAGLA (101146338): diacylglycerol lipase-alpha isoform X4 [K13806; EC 3.1.1.116]
- PPEF1 (101127645): serine/threonine-protein phosphatase with EF-hands 1 [K13807; EC 3.1.3.16]
- PPEF2 (101152732): serine/threonine-protein phosphatase with EF-hands 2 [K13807; EC 3.1.3.16]
